EMBL GEMs Paracoccus homiensis DSM 17862: Phosphate and sulfur
Organism: Paracoccus homiensis DSM 17862
8 reactions and 1 gene.
The model file names no subsystems; reactions are grouped by the subsystem or pathway that their identifiers have in BiGG, VMH, KEGG or MetaCyc, so a group may be only a fragment of its pathway.

1. FMN dependent monooxygenase  ethanesulfonate
   O2 + Ethanesulfonate + Flavin mononucleotide reduced => Acetaldehyde + FMN + H+ + H2O + Sulfite  (cytosol)
   Genes: WP_090733887.1

2. Sulfite reductase  NADPH2, EC 1.8.1.2
   4 H+ + 3 NADPH + Sulfite => 3 H2O + Hydrogen sulfide + 3 NADP+  (cytosol)

3. FmnRD dependent monooxygenase  methanesulfonate
   Methanesulfonate + O2 + Flavin mononucleotide reduced => Formaldehyde + FMN + H+ + H2O + Sulfite  (cytosol)
   Genes: WP_090733887.1

4. FMN dependent monooxygenase  butanesulfonate
   O2 + Butanesulfonate + Flavin mononucleotide reduced => Butanal + FMN + H+ + H2O + Sulfite  (cytosol)
   Genes: WP_090733887.1

5. FMN dependent monooxygenase  hexanesulfonate
   O2 + Flavin mononucleotide reduced + Hexanesulfonate => FMN + H+ + H2O + Sulfite + Hexanal  (cytosol)
   Genes: WP_090733887.1

6. FMN dependent monooxygenase  taurine
   O2 + Taurine + Flavin mononucleotide reduced => FMN + H+ + H2O + Sulfite + Aminoacetaldehyde  (cytosol)
   Genes: WP_090733887.1

7. FMN dependent monooxygenase  sulfoacetate
   O2 + Flavin mononucleotide reduced + Sulfoacetate => FMN + Glyoxylate + H+ + H2O + Sulfite  (cytosol)
   Genes: WP_090733887.1

8. FMN dependent monooxygenase  isethionate
   O2 + Flavin mononucleotide reduced + Isethionate => FMN + Glycolaldehyde + H+ + H2O + Sulfite  (cytosol)
   Genes: WP_090733887.1